Organism: Colletotrichum orchidophilum. Proteins placed by automatic annotation (unreviewed entries).

Member: gamma-glutamyltransferase (EC 2.3.2.2); glutathione gamma-glutamate hydrolase (EC 3.4.19.13). Genes: CORC01_10453 (A0A1G4AYY5)
  an N-terminal (5-L-glutamyl)-[peptide] + an alpha-amino acid = 5-L-glutamyl amino acid + an N-terminal L-alpha-aminoacyl-[peptide] [RHEA:23904]
  an S-substituted glutathione + H2O = an S-substituted L-cysteinylglycine + L-glutamate [RHEA:59468]
  glutathione + H2O = L-cysteinylglycine + L-glutamate [RHEA:28807]
Member: glutathione gamma-glutamate hydrolase (EC 3.4.19.13); gamma-glutamyltransferase (EC 2.3.2.2). Genes: CORC01_07020 (A0A1G4B8K4)
  glutathione + H2O = L-cysteinylglycine + L-glutamate [RHEA:28807]
  an S-substituted glutathione + H2O = an S-substituted L-cysteinylglycine + L-glutamate [RHEA:59468]
  an N-terminal (5-L-glutamyl)-[peptide] + an alpha-amino acid = 5-L-glutamyl amino acid + an N-terminal L-alpha-aminoacyl-[peptide] [RHEA:23904]

Pathway: glutathione metabolism (sulfur metabolism) in Colletotrichum orchidophilum.
